Organism: Pseudooceanicola batsensis HTCC2597. Proteins placed by automatic annotation (unreviewed entries).

Sub-pathway: (S)-malate from isocitrate
Step 2 of 2: malate synthase (EC 2.3.3.9). Genes: glcB (OB2597_12181, A3TWK6)
  glyoxylate + acetyl-CoA + H2O = (S)-malate + CoA + H(+) [RHEA:18181]

Pathway: glyoxylate cycle (carbohydrate metabolism) in Pseudooceanicola batsensis HTCC2597.
